Myo-inositol degradation into D-glucuronate in Synchytrium endobioticum

Class: Polyol metabolism. Proteins placed by automatic annotation (unreviewed entries).

Sub-pathway: D-glucuronate from myo-inositol
Step 1 of 1: inositol oxygenase (EC 1.13.99.1). Genes: SeMB42_g04670 (A0A507CWY2)
  myo-inositol + O2 = D-glucuronate + H2O + H(+) [RHEA:23696]
